Organism: Amborella trichopoda
Source: MapMan bin assignment (PLAZA 5.0)

Genes assigned to this bin (1):
- ATR0684G041

MapMan bin: Coenzyme metabolism > biotin biosynthesis > biotin:protein ligase
Identifier: 7.6.4
Parent bin: Coenzyme metabolism > biotin biosynthesis
